Thymidylate biosynthesis in Halanaerobium hydrogeniformans sapolanicus

Genome GCF_000166415.1 (Clostridia); 5 of 7 orthologous groups present.

- NrdD, Anaerobic ribonucleoside-triphosphate reductase (COG1328; EC 1.1.98.6): HALSA_RS00170 (WP_013404633.1, 798 aa), HALSA_RS12695 (WP_013406714.1, 1076 aa)
  a ribonucleoside 5'-triphosphate + formate + H(+) = a 2'-deoxyribonucleoside 5'-triphosphate + CO2 + H2O
- Dcd, dCTP deaminase (COG0717; EC 3.5.4.13): HALSA_RS09545 (WP_013406365.1, 180 aa)
  dCTP + H2O + H(+) = dUTP + NH4(+)
- Dut, dUTP pyrophosphatase (dUTPase) (COG0756; EC 3.6.1.23): HALSA_RS06665 (WP_013405827.1, 146 aa)
  dUTP + H2O = dUMP + diphosphate + H(+)
- ThyX, Thymidylate synthase, FAD-dependent (COG1351; EC 2.1.1.148): HALSA_RS09865 (WP_013406427.1, 231 aa)
  dUMP + (6R)-5,10-methylene-5,6,7,8-tetrahydrofolate + NADPH + H(+) = dTMP + (6S)-5,6,7,8-tetrahydrofolate + NADP(+)
- Tmk, Thymidylate kinase (COG0125; EC 2.7.4.9): HALSA_RS01750 (WP_013404922.1, 208 aa)
  dTMP + ATP = dTDP + ADP
Not found in this genome: Dut2 (COG4508), ThyA (COG0207)
